Drug metabolism in Haemonchus contortus (part 2 of 3)
Subsystem of Haecon_GEMv08 (haecon-GEM), a genome-scale metabolic model of Haemonchus contortus. It holds 558 reactions and 31 genes.

reaction | equation | compartment | EC | gene rule | PMID
efflux of thiomethyl-sulphoxide-acetaminophen-glucuronide into hepatic vein | ATP [cytosol] + H2O [cytosol] + thiomethyl-sulphoxide-acetaminophen-glucuronide [cytosol] → ADP [cytosol] + H+ [cytosol] + Pi [cytosol] + thiomethyl-sulphoxide-acetaminophen-glucuronide [extracellular] | several | - | - | 1026559, 11215692
3HPVSCOAitm | 3'-S-hydroxy-pravastatin-CoA [mitochondria] ⇌ 3'-S-hydroxy-pravastatin-CoA [cytosol] | several | - | - | -
3HPVSCOAitx | 3'-S-hydroxy-pravastatin-CoA [cytosol] ⇌ 3'-S-hydroxy-pravastatin-CoA [peroxisome] | several | - | - | -
beta oxidation of 3-S-hydroxy-pravastatin-CoA to tetranor-CoA in hepatocytes, peroxisomes | 2 CoA + FAD + 2 H2O + 2 NAD+ + 3'-S-hydroxy-pravastatin-CoA → 2 acetyl-CoA + 2 FADH2 + 2 H+ + 2 NADH + 3'-S-hydroxy-pravastatin-tetranor-CoA | peroxisome | - | V3C99_009513 or V3C99_009514 or V3C99_011642 or V3C99_013974 | 1680649
3ISPVSitr | 3-alpha-iso-pravastatin [endoplasmic reticulum] ⇌ 3-alpha-iso-pravastatin [cytosol] | several | - | - | -
efflux of 3-alpha-iso-pravastatin into bile | ATP [cytosol] + H2O [cytosol] + 3-alpha-iso-pravastatin [cytosol] → ADP [cytosol] + H+ [cytosol] + Pi [cytosol] + 3-alpha-iso-pravastatin [extracellular] | several | - | V3C99_002790 or V3C99_008223 or V3C99_008229 or V3C99_008672 or V3C99_008675 or V3C99_010198 or V3C99_017265 | 16714062, 17177112
3-alpha-iso-pravastatin exit into portal blood | 3-alpha-iso-pravastatin [cytosol] ⇌ 3-alpha-iso-pravastatin [extracellular] | several | - | - | 11192473
3OHACMPitr | 3-hydroxy-acetaminophen [cytosol] ⇌ 3-hydroxy-acetaminophen [endoplasmic reticulum] | several | - | - | -
5OHFVSGLUitr | 5-hydroxy-fluvastatin-glucuronide [cytosol] ⇌ 5-hydroxy-fluvastatin-glucuronide [endoplasmic reticulum] | several | - | - | -
6CSMVitr | 6'-beta-carboxy-simvastatin-lactone form [cytosol] ⇌ 6'-beta-carboxy-simvastatin-lactone form [endoplasmic reticulum] | several | - | - | -
6HMSMVitr | 6'-beta-hydroxy-methyl-simvastatin-lactone form [cytosol] ⇌ 6'-beta-hydroxy-methyl-simvastatin-lactone form [endoplasmic reticulum] | several | - | - | -
6OHFVSitr | 6-hydroxy-fluvastatin [cytosol] ⇌ 6-hydroxy-fluvastatin [endoplasmic reticulum] | several | - | - | -
6OHFVSGLUitr | 6-hydroxy-fluvastatin-glucuronide [cytosol] ⇌ 6-hydroxy-fluvastatin-glucuronide [endoplasmic reticulum] | several | - | - | -
AM1ACCSitr | AM1Ac (cyclosporine) [cytosol] ⇌ AM1Ac (cyclosporine) [endoplasmic reticulum] | several | - | - | -
AM1CGLCitr | AM1c-glucuronide (cyclosporine) [cytosol] ⇌ AM1c-glucuronide (cyclosporine) [endoplasmic reticulum] | several | - | - | -
CRVSM31itr | cerivastatin-M31 [cytosol] ⇌ cerivastatin-M31 [endoplasmic reticulum] | several | - | - | -
DEOXFVSitx | deoxy-fluvastatin-dinor [cytosol] ⇌ deoxy-fluvastatin-dinor [peroxisome] | several | - | - | -
DESFVSitr | N-desisopropyl-fluvastatin [cytosol] ⇌ N-desisopropyl-fluvastatin [endoplasmic reticulum] | several | - | - | -
EPOXTACitr | 31-O-Desmethyl,19-Hydroxy,37, 39-Epoxy-tacrolimus [cytosol] ⇌ 31-O-Desmethyl,19-Hydroxy,37, 39-Epoxy-tacrolimus [endoplasmic reticulum] | several | - | - | -
FVSitx | fluvastatin [cytosol] ⇌ fluvastatin [peroxisome] | several | - | - | -
formation of deoxy-fluvastatin-dinor | CoA + H2O + NAD+ + fluvastatin → acetyl-CoA + H+ + H2O2 + NADH + deoxy-fluvastatin-dinor | peroxisome | - | V3C99_009513 or V3C99_009514 or V3C99_011642 or V3C99_013974 | 9804052, 8104114
FVSTETitr | des-isopropyl-dihydro-fluvastatin-tetranor [cytosol] ⇌ des-isopropyl-dihydro-fluvastatin-tetranor [endoplasmic reticulum] | several | - | - | -
glucuronidation of des-isopropyl-dihydro-fluvastatin-tetranor | UDP-glucuronate + des-isopropyl-dihydro-fluvastatin-tetranor → H+ + UDP + des-isopropyl-dihydro-fluvastatin-tetranor-glucuronide | endoplasmic reticulum | - | - | 8104114
FVSTETGLUitr | des-isopropyl-dihydro-fluvastatin-tetranor-glucuronide [cytosol] ⇌ des-isopropyl-dihydro-fluvastatin-tetranor-glucuronide [endoplasmic reticulum] | several | - | - | -
GTACMPitr | glucuronide-thiomethyl-acetaminophen conjugate [cytosol] ⇌ glucuronide-thiomethyl-acetaminophen conjugate [endoplasmic reticulum] | several | - | - | -
TSACMGLUCitr | thiomethyl-sulphoxide-acetaminophen-glucuronide [cytosol] ⇌ thiomethyl-sulphoxide-acetaminophen-glucuronide [endoplasmic reticulum] | several | - | - | -
FVSCOAhc | ATP + CoA + fluvastatin → AMP + PPi + fluvastatin-CoA form | cytosol | - | - | -
FVSCOAitx | fluvastatin-CoA form [cytosol] ⇌ fluvastatin-CoA form [peroxisome] | several | - | - | -
beta oxidation (4 cycles) & CYP oxidation of fluvastatin-CoA to des-isoproylpropionic-acid-fluvastatin-CoA in hepatocytes | 4 CoA + 2 FAD + 2 H2O + 4 NAD+ + NADPH + fluvastatin-CoA form → 4 acetyl-CoA + 2 FADH2 + 3 H+ + 4 NADH + NADP+ + des-isoproylpropionic-acid-fluvastatin-CoA | peroxisome | - | V3C99_009513 or V3C99_009514 or V3C99_011642 or V3C99_013974 or V3C99_015041 or V3C99_015153 | 9804052, 8104114
PROFVSCOAitx | des-isoproylpropionic-acid-fluvastatin-CoA [peroxisome] ⇌ des-isoproylpropionic-acid-fluvastatin-CoA [cytosol] | several | - | - | -
thioesterase/ hydrolase for release of des-isoproylpropionic-acid-fluvastatin in hepatocytes | H2O + 2 SAM + des-isoproylpropionic-acid-fluvastatin-CoA → CoA + 2 H+ + 2 SAH + des-isoproylpropionic-acid-fluvastatin | cytosol | - | - | 9804052, 8104114
exit of des-isoproylpropionic-acid-fluvastatin into hepatic vein | des-isoproylpropionic-acid-fluvastatin [cytosol] ⇌ des-isoproylpropionic-acid-fluvastatin [extracellular] | several | - | - | 8104114, 11368292
H2O2itr | H2O2 [endoplasmic reticulum] ⇌ H2O2 [cytosol] | several | - | - | -
UDPRIBc | H2O + NAD+ + UDP-glucuronate → CO2 + NADH + udp-ribose | cytosol | - | - | -
PAPSitr | PAPS [endoplasmic reticulum] ⇌ PAPS [cytosol] | several | - | - | -
sulphation of acetaminophen in hepatocytes | PAPS + acetaminophen/paracetamol → H+ + PAP + sulphate-conjugate-acetaminophen | cytosol | - | V3C99_016452 | 2088871, 11535246, 9194521, 11215692
efflux of acetaminophen-sulphate into hepatic vein | ATP [cytosol] + H2O [cytosol] + sulphate-conjugate-acetaminophen [cytosol] → ADP [cytosol] + H+ [cytosol] + Pi [cytosol] + sulphate-conjugate-acetaminophen [extracellular] | several | - | V3C99_017265 | 17640958
conjugation of cyclosporine with sulphate for excretion in hepatocytes | PAPS + cyclosporine → H+ + PAP + cyclosporine-sulphate | cytosol | - | - | 8361996
efflux of cyclosporine-sulphate into bile | ATP [cytosol] + H2O [cytosol] + cyclosporine-sulphate [cytosol] → ADP [cytosol] + H+ [cytosol] + Pi [cytosol] + cyclosporine-sulphate [extracellular] | several | - | - | 8361996, 8595701, 3276417, 1788988
efflux of cyclosporine-sulphate into hepatic vein | cyclosporine-sulphate [cytosol] ⇌ cyclosporine-sulphate [extracellular] | several | - | - | 8361996, 8595701, 3276417, 1788988
sulphation of thiomethyl-acetaminophen conjugate in hepatocytes | PAPS + thiomethyl-conjugate-acetaminophen → H+ + PAP + sulphate-conjugate of thiomethyl-acetaminophen | cytosol | - | - | 1026559
efflux of sulphate-thiomethyl-acetaminophen conjugate into hepatic vein | ATP [cytosol] + H2O [cytosol] + sulphate-conjugate of thiomethyl-acetaminophen [cytosol] → ADP [cytosol] + H+ [cytosol] + Pi [cytosol] + sulphate-conjugate of thiomethyl-acetaminophen [extracellular] | several | - | - | 1026559, 11215692
sulphation of thiomethyl-sulphoxide-conjugate of acetaminophen in hepatocytes | PAPS + thiomethyl-sulphoxide-conjugate-acetaminophen → H+ + PAP + thiomethyl-sulphoxide-acetaminophen-sulphate | cytosol | - | - | 1026559
efflux of thiomethyl-sulphoxide-acetaminophen-sulphate into hepatic vein | ATP [cytosol] + H2O [cytosol] + thiomethyl-sulphoxide-acetaminophen-sulphate [cytosol] → ADP [cytosol] + H+ [cytosol] + Pi [cytosol] + thiomethyl-sulphoxide-acetaminophen-sulphate [extracellular] | several | - | - | 1026559, 11215692
FVSitr | fluvastatin [cytosol] ⇌ fluvastatin [endoplasmic reticulum] | several | - | - | -
oxidation of fluvastatin to 5-hydroxy-fluvastatin in hepatocytes | H+ + NADPH + O2 + fluvastatin → H2O + NADP+ + 5-hydroxy-fluvastatin | endoplasmic reticulum | - | V3C99_014759 or V3C99_014761 or V3C99_015041 or V3C99_015153 | 10064574, 11368292, 8104114, 9804052
glucuronidation of 5-hydroxy-fluvastatin | UDP-glucuronate + 5-hydroxy-fluvastatin → H+ + UDP + 5-hydroxy-fluvastatin-glucuronide | endoplasmic reticulum | - | - | 8104114
glucuronidation of 6-hydroxy-fluvastatin | UDP-glucuronate + 5-hydroxy-fluvastatin → H+ + UDP + 6-hydroxy-fluvastatin-glucuronide | endoplasmic reticulum | - | - | 8104114
5OHFVSitr | 5-hydroxy-fluvastatin [endoplasmic reticulum] ⇌ 5-hydroxy-fluvastatin [cytosol] | several | - | - | -
efflux of 5-hydroxy-fluvastatin into bile for excretion into faeces | ATP [cytosol] + H2O [cytosol] + 5-hydroxy-fluvastatin [cytosol] → ADP [cytosol] + H+ [cytosol] + Pi [cytosol] + 5-hydroxy-fluvastatin [extracellular] | several | - | - | 16046661, 16026004, 11368292
oxidation of fluvastatin to 6-hydroxy-fluvastatin in hepatocytes | H+ + NADPH + O2 + fluvastatin → H2O + NADP+ + 6-hydroxy-fluvastatin | endoplasmic reticulum | - | V3C99_015041 or V3C99_015153 | 10064574, 11368292, 8104114, 9804052
oxidation of fluvastatin to N-desisopropyl-fluvastatin in hepatocytes | 4 H+ + NADPH + O2 + 3 SAH + fluvastatin → H2O2 + NADP+ + 3 SAM + N-desisopropyl-fluvastatin | endoplasmic reticulum | - | V3C99_015041 or V3C99_015153 | 10064574, 11368292, 8104114, 9804052
glucuronidation of fluvastatin | UDP-glucuronate + fluvastatin → H+ + UDP + fluvstatin-glucuronide | endoplasmic reticulum | - | - | 15801541, 11950779, 8104114
spontaneous conversion of glucuronide to trans-lactone-fluvastatin in hepatocytes | fluvstatin-glucuronide → glucuronate + trans-lactone-fluvastatin | endoplasmic reticulum | - | - | 15801541, 11950779, 8104114
hydrolysis of lactone to fluvastatin in hepatocytes | H2O + trans-lactone-fluvastatin → fluvastatin | endoplasmic reticulum | - | - | 15801541, 11950779, 8104114
TLACFVSitr | trans-lactone-fluvastatin [endoplasmic reticulum] ⇌ trans-lactone-fluvastatin [cytosol] | several | - | - | -
exit of trans-lactone-fluvastatin into hepatic vein for excretion in urine | trans-lactone-fluvastatin [cytosol] ⇌ trans-lactone-fluvastatin [extracellular] | several | - | - | 8104114, 11368292
oxidation of tacrolimus in hepatocytes | H+ + NADPH + O2 + Tacrolimus → H2O + NADP+ + 12-HT or M-VI, 12-hydroxy tacrolimus | endoplasmic reticulum | - | V3C99_014759 or V3C99_014761 | 16501005, 12190331, 7536652, 1382896, 17965516
12HTACRitr | 12-HT or M-VI, 12-hydroxy tacrolimus [endoplasmic reticulum] ⇌ 12-HT or M-VI, 12-hydroxy tacrolimus [cytosol] | several | - | - | -
efflux of 12-hydroxy tacrolimus into intestinal lumen by ABC transporter | ATP [cytosol] + H2O [cytosol] + 12-HT or M-VI, 12-hydroxy tacrolimus [cytosol] → ADP [cytosol] + H+ [cytosol] + Pi [cytosol] + 12-HT or M-VI, 12-hydroxy tacrolimus [extracellular] | several | - | - | 12190331
exit of 12-hydroxy tacrolimus into portal blood | 12-HT or M-VI, 12-hydroxy tacrolimus [cytosol] ⇌ 12-HT or M-VI, 12-hydroxy tacrolimus [extracellular] | several | - | - | 12676880, 8732283
demethylation of 13-O-desmethyl-tacrolimus to 13,31-O-Didesmethyl-tacrolimus in hepatocytes | H+ + SAH + 13-O-desmethyl tacrolimus, 13-DMT or M-I → SAM + 13,31-O-Didesmethyl-tacrolimus | endoplasmic reticulum | - | - | 12190331, 7536652, 17965516
13HTACRitr | 13,31-O-Didesmethyl-tacrolimus [endoplasmic reticulum] ⇌ 13,31-O-Didesmethyl-tacrolimus [cytosol] | several | - | - | -
efflux of 13,31-O-Didesmethyl-tacrolimus into bile | ATP [cytosol] + H2O [cytosol] + 13,31-O-Didesmethyl-tacrolimus [cytosol] → ADP [cytosol] + H+ [cytosol] + Pi [cytosol] + 13,31-O-Didesmethyl-tacrolimus [extracellular] | several | - | - | 10348790, 17965516, 12190331, 7534100
exit of 13,31-O-Didesmethyl-tacrolimus into hepatic vein | 13,31-O-Didesmethyl-tacrolimus [cytosol] → 13,31-O-Didesmethyl-tacrolimus [extracellular] | several | - | - | 10348790, 17965516, 12190331, 7534100
demethylation of 31-O-desmethyl-tacrolimus to 13,31-O-Didesmethyl-tacrolimus in hepatocytes | H+ + SAH + 31-DMT or M-II, 31-O-desmethyl tacrolimus → SAM + 13,31-O-Didesmethyl-tacrolimus | endoplasmic reticulum | - | - | 12190331, 7536652, 17965516
demthylation of tacrolimus to 13-O-desmethyl tacrolimus in hepatocytes | H+ + SAH + Tacrolimus → SAM + 13-O-desmethyl tacrolimus, 13-DMT or M-I | endoplasmic reticulum | - | - | 16501005, 12190331, 7536652, 1382896
demthylation of 13-O-desmethyl tacrolimus to 13,15-O-didesmethyl tacrolimus in hepatocytes | H+ + SAH + 13-O-desmethyl tacrolimus, 13-DMT or M-I → SAM + 13,15-O-didesmethyl tacrolimus | endoplasmic reticulum | - | - | 16501005, 12190331, 7536652, 1382896
1513TACRitr | 13,15-O-didesmethyl tacrolimus [endoplasmic reticulum] ⇌ 13,15-O-didesmethyl tacrolimus [cytosol] | several | - | - | -
efflux of 13,15-O-didesmethyl tacrolimus into intestinal lumen by ABC transporter | ATP [cytosol] + H2O [cytosol] + 13,15-O-didesmethyl tacrolimus [cytosol] → ADP [cytosol] + H+ [cytosol] + Pi [cytosol] + 13,15-O-didesmethyl tacrolimus [extracellular] | several | - | - | 12190331
exit of 13,15-O-didesmethyl tacrolimus into portal blood | 13,15-O-didesmethyl tacrolimus [cytosol] ⇌ 13,15-O-didesmethyl tacrolimus [extracellular] | several | - | - | 12676880, 8732283
13DMTitr | 13-O-desmethyl tacrolimus, 13-DMT or M-I [endoplasmic reticulum] ⇌ 13-O-desmethyl tacrolimus, 13-DMT or M-I [cytosol] | several | - | - | -
efflux of 13-O-desmethyl tacrolimus into intestinal lumen by ABC transporter | ATP [cytosol] + H2O [cytosol] + 13-O-desmethyl tacrolimus, 13-DMT or M-I [cytosol] → ADP [cytosol] + H+ [cytosol] + Pi [cytosol] + 13-O-desmethyl tacrolimus, 13-DMT or M-I [extracellular] | several | - | - | 12190331
exit of 13-O-desmethyl tacrolimus into portal blood | 13-O-desmethyl tacrolimus, 13-DMT or M-I [cytosol] ⇌ 13-O-desmethyl tacrolimus, 13-DMT or M-I [extracellular] | several | - | - | 12676880, 8732283
oxidation of 4-OH-midazolam to 1,4-Dihydroxy-midazolam in hepatocytes | H+ + NADPH + O2 + 4-OH-midazolam → H2O + NADP+ + 1,4-Dihydroxy-midazolam | endoplasmic reticulum | - | V3C99_014759 or V3C99_014761 | 8689807, 3196361, 8185679, 18256203, 17635335
14HMDZitr | 1,4-Dihydroxy-midazolam [endoplasmic reticulum] ⇌ 1,4-Dihydroxy-midazolam [cytosol] | several | - | - | -
efflux of 1,4-Dihydroxy-midazolam into hepatic vein | 1,4-Dihydroxy-midazolam [cytosol] ⇌ 1,4-Dihydroxy-midazolam [extracellular] | several | - | - | 18256203, 7199324
oxidation of 1-OH-midazolam to 1,4-Dihydroxy-midazolam in hepatocytes | H+ + NADPH + O2 + 1'-OH-midazolam → H2O + NADP+ + 1,4-Dihydroxy-midazolam | endoplasmic reticulum | - | V3C99_014759 or V3C99_014761 | 8689807, 3196361, 8185679, 18256203, 17635335
demthylation of 15-O-desmethyl tacrolimus to 13,15-O-didesmethyl tacrolimus in hepatocytes | H+ + SAH + 15-DMT or M-III, 15-O-desmethyl tacrolimus → SAM + 13,15-O-didesmethyl tacrolimus | endoplasmic reticulum | - | - | 12190331, 7536652, 17965516
demethylation of 15-O-desmethyl tacrolimus to 15, 31-O-Didesmethyl-tacrolimus in hepatocytes | H+ + SAH + 15-DMT or M-III, 15-O-desmethyl tacrolimus → SAM + 15,31-O-Didesmethyl-tacrolimus | endoplasmic reticulum | - | - | 12190331, 7536652, 17965516
1531TACRitr | 15,31-O-Didesmethyl-tacrolimus [endoplasmic reticulum] ⇌ 15,31-O-Didesmethyl-tacrolimus [cytosol] | several | - | - | -
efflux of 15, 31-O-Didesmethyl-tacrolimus into bile | ATP [cytosol] + H2O [cytosol] + 15,31-O-Didesmethyl-tacrolimus [cytosol] → ADP [cytosol] + H+ [cytosol] + Pi [cytosol] + 15,31-O-Didesmethyl-tacrolimus [extracellular] | several | - | - | 10348790, 17965516, 12190331, 7534100
exit of 15, 31-O-Didesmethyl-tacrolimus into hepatic vein | 15,31-O-Didesmethyl-tacrolimus [cytosol] → 15,31-O-Didesmethyl-tacrolimus [extracellular] | several | - | - | 10348790, 17965516, 12190331, 7534100
demethylation of 31-O-desmethyl tacrolimus to 15, 31-O-Didesmethyl-tacrolimus in hepatocytes | H+ + SAH + 31-DMT or M-II, 31-O-desmethyl tacrolimus → SAM + 15,31-O-Didesmethyl-tacrolimus | endoplasmic reticulum | - | - | 12190331, 7536652, 17965516
demethylation of tacrolimus to 15-O-desmethyl tacrolimus in hepatocytes | H+ + SAH + Tacrolimus → SAM + 15-DMT or M-III, 15-O-desmethyl tacrolimus | endoplasmic reticulum | - | - | 16501005, 12190331, 7536652, 1382896
15DMTitr | 15-DMT or M-III, 15-O-desmethyl tacrolimus [endoplasmic reticulum] ⇌ 15-DMT or M-III, 15-O-desmethyl tacrolimus [cytosol] | several | - | - | -
efflux of 15-O-desmethyl tacrolimus into intestinal lumen by ABC transporter | ATP [cytosol] + H2O [cytosol] + 15-DMT or M-III, 15-O-desmethyl tacrolimus [cytosol] → ADP [cytosol] + H+ [cytosol] + Pi [cytosol] + 15-DMT or M-III, 15-O-desmethyl tacrolimus [extracellular] | several | - | - | 12190331
exit of 15-O-desmethyl tacrolimus into portal blood | 15-DMT or M-III, 15-O-desmethyl tacrolimus [cytosol] ⇌ 15-DMT or M-III, 15-O-desmethyl tacrolimus [extracellular] | several | - | - | 12676880, 8732283
glucuronidation of 1-OH-midazolam in enterocytes | UDP-glucuronate + 1'-OH-midazolam → H+ + UDP + 1'-OH-midazolam-glucuronide | endoplasmic reticulum | - | V3C99_007540 | 17998299
oxidation of midazolam to 1-OH-midazolam in hepatocytes | H+ + NADPH + O2 + Midazolam → H2O + NADP+ + 1'-OH-midazolam | endoplasmic reticulum | - | V3C99_014759 or V3C99_014761 | 8689807, 3196361, 8185679, 18256203, 17635335
1OHMDZitr | 1'-OH-midazolam [endoplasmic reticulum] ⇌ 1'-OH-midazolam [cytosol] | several | - | - | -
efflux of 1-OH-midazolam into portal blood | 1'-OH-midazolam [cytosol] ⇌ 1'-OH-midazolam [extracellular] | several | - | - | 17498391
conversion of 2-hydroxy-atorvastatin-acid to its lactone form in hepatocytes | ATP + 2-hydroxy-atorvastatin-acid / ortho-hydroxy-atorvastatin acid → AMP + PPi + 2-hydroxy-atorvastatin-lactone / ortho-hydroxy-atorvastatin lactone | cytosol | - | - | 11038166, 14531725, 11950779
conversion of 2-hydroxy-atorvastatin-lactone to its acid form in hepatocytes | H2O + 2-hydroxy-atorvastatin-lactone / ortho-hydroxy-atorvastatin lactone → H+ + 2-hydroxy-atorvastatin-acid / ortho-hydroxy-atorvastatin acid | cytosol | - | V3C99_006366 | 11038166, 14531725, 11950779
efflux of 2-hydroxy-atorvastatin-acid into bile | ATP [cytosol] + H2O [cytosol] + 2-hydroxy-atorvastatin-acid / ortho-hydroxy-atorvastatin acid [cytosol] → ADP [cytosol] + H+ [cytosol] + Pi [cytosol] + 2-hydroxy-atorvastatin-acid / ortho-hydroxy-atorvastatin acid [extracellular] | several | - | V3C99_006669 or V3C99_010198 or V3C99_017265 | 17470524, 16258024
efflux of 2-hydroxy-atorvastatin-acid into portal blood | 2-hydroxy-atorvastatin-acid / ortho-hydroxy-atorvastatin acid [cytosol] ⇌ 2-hydroxy-atorvastatin-acid / ortho-hydroxy-atorvastatin acid [extracellular] | several | - | - | 14531725, 9804052, 12036392, 18720283
2HATVACIDitr | 2-hydroxy-atorvastatin-acid / ortho-hydroxy-atorvastatin acid [endoplasmic reticulum] ⇌ 2-hydroxy-atorvastatin-acid / ortho-hydroxy-atorvastatin acid [cytosol] | several | - | - | -
efflux of 2-hydroxy-atorvastatin-lactone into bile | ATP [cytosol] + H2O [cytosol] + 2-hydroxy-atorvastatin-lactone / ortho-hydroxy-atorvastatin lactone [cytosol] → ADP [cytosol] + H+ [cytosol] + Pi [cytosol] + 2-hydroxy-atorvastatin-lactone / ortho-hydroxy-atorvastatin lactone [extracellular] | several | - | V3C99_006669 or V3C99_010198 or V3C99_017265 | 17470524, 16258024
efflux of 2-hydroxy-atorvastatin-lactone into portal blood | 2-hydroxy-atorvastatin-lactone / ortho-hydroxy-atorvastatin lactone [cytosol] ⇌ 2-hydroxy-atorvastatin-lactone / ortho-hydroxy-atorvastatin lactone [extracellular] | several | - | - | 14531725, 9804052, 12036392, 18720283
glucuronidation of 2-hydroxy-atorvastatin-acid in hepatocytes | UDP-glucuronate + 2-hydroxy-atorvastatin-acid / ortho-hydroxy-atorvastatin acid → UDP + 2-hydroxy-atorvastatin-acyl-glucuronide | endoplasmic reticulum | - | V3C99_007540 | 17470524, 16258024
2HATVACIDGLUCitr | 2-hydroxy-atorvastatin-acyl-glucuronide [endoplasmic reticulum] ⇌ 2-hydroxy-atorvastatin-acyl-glucuronide [cytosol] | several | - | - | -
efflux of 2-hydroxy-atorvastatin-acyl-glucuronide into bile | ATP [cytosol] + H2O [cytosol] + 2-hydroxy-atorvastatin-acyl-glucuronide [cytosol] → ADP [cytosol] + H+ [cytosol] + Pi [cytosol] + 2-hydroxy-atorvastatin-acyl-glucuronide [extracellular] | several | - | V3C99_006669 or V3C99_010198 or V3C99_017265 | 17470524, 16258024
oxidation of atorvastatin acid to 2-hydroxy-atorvastatin-acid in hepatocytes | H+ + NADPH + O2 + atorvastatin-acid → H2O + NADP+ + 2-hydroxy-atorvastatin-acid / ortho-hydroxy-atorvastatin acid | endoplasmic reticulum | - | V3C99_014759 or V3C99_014761 or V3C99_015041 or V3C99_015153 | 14531725, 9804052, 12036392, 15998357, 16388406, 18720283
glucuronidation of 2-hydroxy-atorvastatin-lactone in hepatocytes | UDP-glucuronate + 2-hydroxy-atorvastatin-lactone / ortho-hydroxy-atorvastatin lactone → H+ + UDP + 2-hydroxy-atorvastatin-lactone-glucuronide | endoplasmic reticulum | - | V3C99_007540 | 17470524, 16258024
2HATVLACGLUCitr | 2-hydroxy-atorvastatin-lactone-glucuronide [endoplasmic reticulum] ⇌ 2-hydroxy-atorvastatin-lactone-glucuronide [cytosol] | several | - | - | -
efflux of 2-hydroxy-atorvastatin-lactone-glucuronide into bile | ATP [cytosol] + H2O [cytosol] + 2-hydroxy-atorvastatin-lactone-glucuronide [cytosol] → ADP [cytosol] + H+ [cytosol] + Pi [cytosol] + 2-hydroxy-atorvastatin-lactone-glucuronide [extracellular] | several | - | V3C99_006669 or V3C99_010198 or V3C99_017265 | 17470524, 16258024
oxidation of atorvastatin lactone to 2-hydroxy-atorvastatin-lactone in hepatocytes | H+ + NADPH + O2 + atorvastatin-lactone → H2O + NADP+ + 2-hydroxy-atorvastatin-lactone / ortho-hydroxy-atorvastatin lactone | endoplasmic reticulum | - | V3C99_014759 or V3C99_014761 | 14531725, 9804052, 12036392, 15998357, 16388406, 18720283
demethylation of tacrolimus to 31-O-desmethyl tacrolimus in hepatocytes | H+ + SAH + Tacrolimus → SAM + 31-DMT or M-II, 31-O-desmethyl tacrolimus | endoplasmic reticulum | - | - | 16501005, 12190331, 7536652, 1382896
31DMTitr | 31-DMT or M-II, 31-O-desmethyl tacrolimus [endoplasmic reticulum] ⇌ 31-DMT or M-II, 31-O-desmethyl tacrolimus [cytosol] | several | - | - | -
efflux of 31-O-desmethyl tacrolimus into intestinal lumen by ABC transporter | ATP [cytosol] + H2O [cytosol] + 31-DMT or M-II, 31-O-desmethyl tacrolimus [cytosol] → ADP [cytosol] + H+ [cytosol] + Pi [cytosol] + 31-DMT or M-II, 31-O-desmethyl tacrolimus [extracellular] | several | - | - | 12190331
exit of 31-O-desmethyl tacrolimus into portal blood | 31-DMT or M-II, 31-O-desmethyl tacrolimus [cytosol] ⇌ 31-DMT or M-II, 31-O-desmethyl tacrolimus [extracellular] | several | - | - | 12676880, 8732283
conversion of pravastatin to 3-alpha-5-beta-dihydroxy pravastatin in entercoytes | H+ + 2 NADPH + 2 O2 + pravastatin → 2 H2O + 2 NADP+ + 3'-alpha,5'beta-dihydroxy-pravastatin / 3'-alpha5'beta6'beta-trihydroxy pravastatin | endoplasmic reticulum | - | V3C99_014759 or V3C99_014761 | 9929499, 1680649, 9804052, 11192473
35DHPVSitr | 3'-alpha,5'beta-dihydroxy-pravastatin / 3'-alpha5'beta6'beta-trihydroxy pravastatin [endoplasmic reticulum] ⇌ 3'-alpha,5'beta-dihydroxy-pravastatin / 3'-alpha5'beta6'beta-trihydroxy pravastatin [cytosol] | several | - | - | -
3-alpha-5-beta-dihydroxy pravastatin exit into portal blood | 3'-alpha,5'beta-dihydroxy-pravastatin / 3'-alpha5'beta6'beta-trihydroxy pravastatin [cytosol] ⇌ 3'-alpha,5'beta-dihydroxy-pravastatin / 3'-alpha5'beta6'beta-trihydroxy pravastatin [extracellular] | several | - | - | 11192473
formation of 3,5-dihydrodoil simvastatin | H+ + NADPH + O2 + simvastatin lactone form → NADP+ + 3',5'-dihydrodiol-simvastatin-lactone form | endoplasmic reticulum | - | V3C99_014759 or V3C99_014761 or V3C99_015041 or V3C99_015153 | 9321523
35DSMVitr | 3',5'-dihydrodiol-simvastatin-lactone form [endoplasmic reticulum] ⇌ 3',5'-dihydrodiol-simvastatin-lactone form [cytosol] | several | - | - | -
efflux of 3,5-dihydrodiol-simvastatin-lactone form into bile | ATP [cytosol] + H2O [cytosol] + 3',5'-dihydrodiol-simvastatin-lactone form [cytosol] → ADP [cytosol] + H+ [cytosol] + Pi [cytosol] + 3',5'-dihydrodiol-simvastatin-lactone form [extracellular] | several | - | - | 19482594, 16321621, 15497697
conversion of 3-hydroxy-lovastatin lactone to acid form | H2O + 3''-hydroxy-lovastatin lactone form → H+ + 3''-hydroxy-lovastatin acid form | cytosol | - | V3C99_006366 | 1929403
release of 3-hydroxy-lovastatin acid form into bile | ATP [cytosol] + H2O [cytosol] + 3''-hydroxy-lovastatin acid form [cytosol] → ADP [cytosol] + H+ [cytosol] + Pi [cytosol] + 3''-hydroxy-lovastatin acid form [extracellular] | several | - | - | 1929403
oxidation of pravastatin to 3-hydroxy pravastatin in hepatocytes | H+ + NADPH + O2 + pravastatin → H2O + NADP+ + 3'-S-hydroxy-pravastatin | endoplasmic reticulum | - | V3C99_014759 or V3C99_014761 | 9929499, 1680649, 9804052, 11192473
3HPVSitr | 3'-S-hydroxy-pravastatin [endoplasmic reticulum] ⇌ 3'-S-hydroxy-pravastatin [cytosol] | several | - | - | -
efflux of 3-S-hydroxy-pravastatin into bile | ATP [cytosol] + H2O [cytosol] + 3'-S-hydroxy-pravastatin [cytosol] → ADP [cytosol] + H+ [cytosol] + Pi [cytosol] + 3'-S-hydroxy-pravastatin [extracellular] | several | - | V3C99_002790 or V3C99_008223 or V3C99_008229 or V3C99_008672 or V3C99_008675 or V3C99_010198 or V3C99_017265 | 16714062, 17177112
3-hydroxy pravastatin exit into portal blood | 3'-S-hydroxy-pravastatin [cytosol] ⇌ 3'-S-hydroxy-pravastatin [extracellular] | several | - | - | 11192473
3HPVSCOAhc | ATP + CoA + 3'-S-hydroxy-pravastatin → AMP + PPi + 3'-S-hydroxy-pravastatin-CoA | cytosol | - | - | -
conversion of 3-hydroxy simvastatin lactone to acid form | H2O + 3'-hydroxy-simvastatin-lactone form → H+ + 3'-hydroxy-simvastatin-acid form | cytosol | - | V3C99_006366 | 1976071, 9321523
efflux of 3-hydroxy-simvastatin-acid form into bile | ATP [cytosol] + H2O [cytosol] + 3'-hydroxy-simvastatin-acid form [cytosol] → ADP [cytosol] + H+ [cytosol] + Pi [cytosol] + 3'-hydroxy-simvastatin-acid form [extracellular] | several | - | - | 19482594, 16321621, 15497697
acid catalyzed rearrangement of 6-beta-hydroxy-simvastatin to 3-hydroxy simvastatin | 6'-beta-hydroxy simvastatin lactone → 3'-hydroxy-simvastatin-lactone form | endoplasmic reticulum | - | V3C99_014759 or V3C99_014761 or V3C99_015041 or V3C99_015153 | 9321523, 9804052, 1976071, 1971563, 15998357, 9217719, 16388406
3HSMVitr | 3'-hydroxy-simvastatin-lactone form [endoplasmic reticulum] ⇌ 3'-hydroxy-simvastatin-lactone form [cytosol] | several | - | - | -
isomerization of pravastatin to 3-alpha-iso-pravastatin in hepatocytes | pravastatin → 3-alpha-iso-pravastatin | cytosol | - | - | 9929499, 1680649, 11192473, 9804052
oxidation of acetaminophen to 3-OH-acetaminophen in hepatocytes | H+ + NADPH + O2 + acetaminophen/paracetamol → H2O + NADP+ + 3-hydroxy-acetaminophen | endoplasmic reticulum | - | V3C99_015041 or V3C99_015153 | 27147854, 11095574
excretion of 4-beta-OH-gliclazide into bile | ATP [cytosol] + H2O [cytosol] + 4-beta-OH-gliclazide [cytosol] → ADP [cytosol] + H+ [cytosol] + Pi [cytosol] + 4-beta-OH-gliclazide [extracellular] | several | - | - | 1794262
excretion of 4-beta-OH-gliclazide into hepatic vein | 4-beta-OH-gliclazide [cytosol] ⇌ 4-beta-OH-gliclazide [extracellular] | several | - | - | 8825191
oxidation of gliclazide to 4-beta-OH-gliclazide in hepatocytes | H+ + NADPH + O2 + Gliclazide → H2O + NADP+ + 4-beta-OH-gliclazide | endoplasmic reticulum | - | - | 18204476, 1794262, 17517049, 8825191, 3984386
4BHGLZitr | 4-beta-OH-gliclazide [endoplasmic reticulum] ⇌ 4-beta-OH-gliclazide [cytosol] | several | - | - | -
oxidation of atorvastatin acid to 4-hydroxy-atorvastatin-acid in hepatocytes | H+ + NADPH + O2 + atorvastatin-acid → H2O + NADP+ + 4-hydroxy-atorvastatin-acid / para-hydroxy-atorvastatin acid | endoplasmic reticulum | - | V3C99_014759 or V3C99_014761 or V3C99_015041 or V3C99_015153 | 14531725, 9804052, 12036392, 15998357, 16388406, 18720283
4HATVACIDitr | 4-hydroxy-atorvastatin-acid / para-hydroxy-atorvastatin acid [endoplasmic reticulum] ⇌ 4-hydroxy-atorvastatin-acid / para-hydroxy-atorvastatin acid [cytosol] | several | - | - | -
efflux of 4-hydroxy-atorvastatin-acid into bile | ATP [cytosol] + H2O [cytosol] + 4-hydroxy-atorvastatin-acid / para-hydroxy-atorvastatin acid [cytosol] → ADP [cytosol] + H+ [cytosol] + Pi [cytosol] + 4-hydroxy-atorvastatin-acid / para-hydroxy-atorvastatin acid [extracellular] | several | - | V3C99_006669 or V3C99_010198 or V3C99_017265 | 17470524, 16258024
efflux of 4-hydroxy-atorvastatin-acid into portal blood | 4-hydroxy-atorvastatin-acid / para-hydroxy-atorvastatin acid [cytosol] ⇌ 4-hydroxy-atorvastatin-acid / para-hydroxy-atorvastatin acid [extracellular] | several | - | - | 14531725, 9804052, 12036392, 18720283
conversion of 4-hydroxy-atorvastatin-lactone to its acid form in hepatocytes | ATP + 4-hydroxy-atorvastatin-acid / para-hydroxy-atorvastatin acid → AMP + PPi + 4-hydroxy-atorvastatin-lactone / para-hydroxy-atorvastatin lactone | cytosol | - | - | 11038166, 14531725, 11950779
conversion of 4-hydroxy-atorvastatin-lactone to its acid form in hepatocytes | H2O + 4-hydroxy-atorvastatin-lactone / para-hydroxy-atorvastatin lactone → H+ + 4-hydroxy-atorvastatin-acid / para-hydroxy-atorvastatin acid | cytosol | - | V3C99_006366 | 11038166, 14531725, 11950779
efflux of 4-hydroxy-atorvastatin-lactone into bile | ATP [cytosol] + H2O [cytosol] + 4-hydroxy-atorvastatin-lactone / para-hydroxy-atorvastatin lactone [cytosol] → ADP [cytosol] + H+ [cytosol] + Pi [cytosol] + 4-hydroxy-atorvastatin-lactone / para-hydroxy-atorvastatin lactone [extracellular] | several | - | V3C99_006669 or V3C99_010198 or V3C99_017265 | 17470524, 16258024
efflux of 4-hydroxy-atorvastatin-lactone into portal blood | 4-hydroxy-atorvastatin-lactone / para-hydroxy-atorvastatin lactone [cytosol] ⇌ 4-hydroxy-atorvastatin-lactone / para-hydroxy-atorvastatin lactone [extracellular] | several | - | - | 14531725, 9804052, 12036392, 18720283
4HATVLACitr | 4-hydroxy-atorvastatin-lactone / para-hydroxy-atorvastatin lactone [endoplasmic reticulum] ⇌ 4-hydroxy-atorvastatin-lactone / para-hydroxy-atorvastatin lactone [cytosol] | several | - | - | -
oxidation of atorvastatin lactone to 4-hydroxy-atorvastatin-lactone in hepatocytes | H+ + NADPH + O2 + atorvastatin-lactone → H2O + NADP+ + 4-hydroxy-atorvastatin-lactone / para-hydroxy-atorvastatin lactone | endoplasmic reticulum | - | V3C99_014759 or V3C99_014761 | 14531725, 9804052, 12036392, 15998357, 16388406, 18720283
efflux of 4-OH-midazolam-glucuronide into hepatic vein | 4-OH-midazolam-glucuronide [cytosol] ⇌ 4-OH-midazolam-glucuronide [extracellular] | several | - | - | 18256203, 7199324
glucuronidation of 4-OH-midazolam in enterocytes | UDP-glucuronate + 4-OH-midazolam → H+ + UDP + 4-OH-midazolam-glucuronide | endoplasmic reticulum | - | V3C99_007540 | 8689807, 3196361, 8185679, 18256203, 17998299
4HMDGLUCitr | 4-OH-midazolam-glucuronide [endoplasmic reticulum] ⇌ 4-OH-midazolam-glucuronide [cytosol] | several | - | - | -
oxidation of midazolam to 4-OH-midazolam in hepatocytes | H+ + NADPH + O2 + Midazolam → H2O + NADP+ + 4-OH-midazolam | endoplasmic reticulum | - | V3C99_014759 or V3C99_014761 | 8689807, 3196361, 8185679, 18256203, 17635335
4OHMDZitr | 4-OH-midazolam [endoplasmic reticulum] ⇌ 4-OH-midazolam [cytosol] | several | - | - | -
efflux of 4-OH-midazolam into hepatic vein | 4-OH-midazolam [cytosol] ⇌ 4-OH-midazolam [extracellular] | several | - | - | 18256203, 7199324
oxidation of triol metabolite to 3-keto-5,6,-dihydroxy-pravastatin in hepatocytes | H+ + NADPH + O2 + triol metabolite of pravastatin → 2 H2O + NADP+ + 3-keto-5,6,-dihydroxy-pravastatin | endoplasmic reticulum | - | V3C99_014759 or V3C99_014761 | 9929499, 1680649, 9804052, 11192474
56DHPVSitr | 3-keto-5,6,-dihydroxy-pravastatin [endoplasmic reticulum] ⇌ 3-keto-5,6,-dihydroxy-pravastatin [cytosol] | several | - | - | -
efflux of 3-keto-5,6,-dihydroxy-pravastatin into bile | ATP [cytosol] + H2O [cytosol] + 3-keto-5,6,-dihydroxy-pravastatin [cytosol] → ADP [cytosol] + H+ [cytosol] + Pi [cytosol] + 3-keto-5,6,-dihydroxy-pravastatin [extracellular] | several | - | V3C99_002790 or V3C99_008223 or V3C99_008229 or V3C99_008672 or V3C99_008675 or V3C99_010198 or V3C99_017265 | 16714062, 17177112
exit of 3-keto-5,6,-dihydroxy-pravastatin into hepatic vein | 3-keto-5,6,-dihydroxy-pravastatin [cytosol] ⇌ 3-keto-5,6,-dihydroxy-pravastatin [extracellular] | several | - | - | 1680649, 11192473, 9804052, 16714062, 18563955
excretion of 6-alpha-OH-gliclazide into bile | ATP [cytosol] + H2O [cytosol] + 6-alpha-OH-gliclazide [cytosol] → ADP [cytosol] + H+ [cytosol] + Pi [cytosol] + 6-alpha-OH-gliclazide [extracellular] | several | - | - | 1794262
excretion of 6-alpha-OH-gliclazide into hepatic vein | 6-alpha-OH-gliclazide [cytosol] ⇌ 6-alpha-OH-gliclazide [extracellular] | several | - | - | 8825191
oxidation of gliclazide to 6-alpha-OH-gliclazide in hepatocytes | H+ + NADPH + O2 + Gliclazide → H2O + NADP+ + 6-alpha-OH-gliclazide | endoplasmic reticulum | - | - | 18204476, 1794262, 17517049, 8825191, 3984386
6AHGLZitr | 6-alpha-OH-gliclazide [endoplasmic reticulum] ⇌ 6-alpha-OH-gliclazide [cytosol] | several | - | - | -
excretion of 6-beta-OH-gliclazide into bile | ATP [cytosol] + H2O [cytosol] + 6-beta-OH-gliclazide [cytosol] → ADP [cytosol] + H+ [cytosol] + Pi [cytosol] + 6-beta-OH-gliclazide [extracellular] | several | - | - | 1794262
excretion of 6-beta-OH-gliclazide into hepatic vein | 6-beta-OH-gliclazide [cytosol] ⇌ 6-beta-OH-gliclazide [extracellular] | several | - | - | 8825191
excretion of 6-beta-OH-gliclazide-glucuronide into bile | ATP [cytosol] + H2O [cytosol] + 6-beta-OH-gliclazide-glucuronide [cytosol] → ADP [cytosol] + H+ [cytosol] + Pi [cytosol] + 6-beta-OH-gliclazide-glucuronide [extracellular] | several | - | - | 1794262
excretion of 6-beta-OH-gliclazide-glucuronide into hepatic vein | 6-beta-OH-gliclazide-glucuronide [cytosol] ⇌ 6-beta-OH-gliclazide-glucuronide [extracellular] | several | - | - | 8825191
glucuronidation of 6-beta-OH-gliclazide-glucuronide in hepatocytes | UDP-glucuronate + 6-beta-OH-gliclazide → H+ + UDP + 6-beta-OH-gliclazide-glucuronide | endoplasmic reticulum | - | - | 3984386
6BHGLZGLCitr | 6-beta-OH-gliclazide-glucuronide [endoplasmic reticulum] ⇌ 6-beta-OH-gliclazide-glucuronide [cytosol] | several | - | - | -
oxidation of gliclazide to 6-beta-OH-gliclazide in hepatocytes | H+ + NADPH + O2 + Gliclazide → H2O + NADP+ + 6-beta-OH-gliclazide | endoplasmic reticulum | - | V3C99_015041 or V3C99_015153 | 18204476, 1794262, 17517049, 8825191, 3984386
6BHGLZitr | 6-beta-OH-gliclazide [endoplasmic reticulum] ⇌ 6-beta-OH-gliclazide [cytosol] | several | - | - | -
oxidation of 6-exomethylene simvastatin to 6-beta-hydroxy carboxy simvastatin lactone form | NADPH + 2 O2 + 6'-exomethylene-simvastatin-lactone form → H2O2 + NADP+ + 6'-beta-carboxy-simvastatin-lactone form | endoplasmic reticulum | - | V3C99_014759 or V3C99_014761 or V3C99_015041 or V3C99_015153 | 9321523, 9804052, 1976071, 1971563, 15998357, 9217719, 16388406
efflux of 6-epipravastatin into bile | ATP [cytosol] + H2O [cytosol] + 6-epipravastatin [cytosol] → ADP [cytosol] + H+ [cytosol] + Pi [cytosol] + 6-epipravastatin [extracellular] | several | - | V3C99_002790 or V3C99_008223 or V3C99_008229 or V3C99_008672 or V3C99_008675 or V3C99_010198 or V3C99_017265 | 16714062, 17177112
6-epi-pravastatin exit into portal blood | 6-epipravastatin [cytosol] ⇌ 6-epipravastatin [extracellular] | several | - | - | 11192473
isomerization of pravastatin to 6-epi-pravastatin in hepatocytes | pravastatin → 6-epipravastatin | cytosol | - | - | 9929499, 1680649, 11192473, 9804052
oxidation of 6-exomethylene simvastatin to 6-beta-hydroxy methyl simvastatin | H+ + H2O + NADPH + O2 + 6'-exomethylene-simvastatin-lactone form → H2O2 + NADP+ + 6'-beta-hydroxy-methyl-simvastatin-lactone form | endoplasmic reticulum | - | V3C99_014759 or V3C99_014761 or V3C99_015041 or V3C99_015153 | 9321523, 9804052, 1976071, 1971563, 15998357, 9217719, 16388406
conversion of 6-beta-hydroxy simvastatin lactone to acid form | H2O + 6'-beta-hydroxy simvastatin lactone → H+ + 6'-beta-hydroxy simvastatin acid | cytosol | - | V3C99_006366 | 1976071, 9321523
efflux of 6-beta-hydroxy simvastatin acid into bile | ATP [cytosol] + H2O [cytosol] + 6'-beta-hydroxy simvastatin acid [cytosol] → ADP [cytosol] + H+ [cytosol] + Pi [cytosol] + 6'-beta-hydroxy simvastatin acid [extracellular] | several | - | - | 19482594, 16321621, 15497697